A KEGG organism pathway
Organism: Pseudarthrobacter chlorophenolicus (Prokaryotes > Bacteria > Actinomycetota > Pseudarthrobacter)
Derived from the reference map by orthology, which does not show that the pathway is active here.

[Reactions]
di-trans,poly-cis-Undecaprenyl diphosphate => di-trans,poly-cis-Undecaprenyl phosphate. di-trans,poly-cis-Undecaprenyl diphosphate + H2O <=> di-trans,poly-cis-Undecaprenyl phosphate + Orthophosphate (R05627, EC 3.6.1.27). Catalysed by undecaprenyl-diphosphatase: Achl_1910.
UDP-N-acetyl-D-glucosamine + di-trans,poly-cis-Undecaprenyl phosphate => N-Acetyl-alpha-D-glucosaminyl-diphospho-ditrans,octacis-undecaprenol. UDP-N-acetyl-D-glucosamine + di-trans,poly-cis-Undecaprenyl phosphate <=> N-Acetyl-alpha-D-glucosaminyl-diphospho-ditrans,octacis-undecaprenol + UMP (R12859, EC 2.7.8.33). Catalysed by UDP-GlcNAc:undecaprenyl-phosphate/decaprenyl-phosphate GlcNAc-1-phosphate transferase: Achl_2347.

[Other genes on the map]
Achl_1258: cell envelope-related transcriptional attenuator [K01005; EC 2.7.8.-]
Achl_2349: glycosyl transferase, WecB/TagA/CpsF family

Name of this pathway: Teichoic acid biosynthesis - Pseudarthrobacter chlorophenolicus
KEGG pathway ach00552
Class: Metabolism > Glycan biosynthesis and metabolism
